Organism: Vulcanisaeta distributa DSM 14429, genome GCF_000148385.1 (Crenarchaeota); 4 of 8 orthologous groups of one pathway present.

- MET3, Sulfate adenylyltransferase small subunit (COG2046; EC 2.7.7.4): VDIS_RS10290 (WP_013337182.1, 458 aa)
- CysH, Phosphoadenylyl sulfate (PAPS) reductase (COG0175; EC 1.8.4.8): VDIS_RS09265 (WP_013336977.1, 611 aa)
- CysI, Sulfite reductase beta subunit (hemoprotein) (COG0155; EC 1.8.1.2): VDIS_RS07065 (WP_013336547.1, 481 aa)
- CysK, Cysteine synthase (COG0031; EC 2.5.1.47): VDIS_RS06445 (WP_013336425.1, 307 aa)
Not found in this genome: CysN (COG2895), CysC (COG0529), CysJ (COG0369), CysE (COG1045)

Pathway or system: Cysteine biosynthesis.
